Cytoskeleton organisation > microtubular network > microtubule Tubulin heterodimer formation > gamma-Tubulin Ring Complex (gamma-TuRC) > component GCP5
Helianthus annuus, MapMan bin assignment (PLAZA 5.0)

Identifier: 20.1.2.1.5
Parent bin: Cytoskeleton organisation > microtubular network > microtubule Tubulin heterodimer formation > gamma-Tubulin Ring Complex (gamma-TuRC)

Genes assigned to this bin (1):
- HanXRQChr02g0059171
